A KEGG organism pathway
Organism: Gordonia pseudamarae (Prokaryotes > Bacteria > Actinomycetota > Gordonia)
Genes are placed on KEGG's reference pathway by orthology. The organism may not use every step.

Reaction sequence 1:
1. Propanoyl-CoA => (S)-Methylmalonyl-CoA. ATP + Propanoyl-CoA + HCO3- <=> ADP + Orthophosphate + (S)-Methylmalonyl-CoA (R01859, EC 6.4.1.3). Catalysed by acetyl-CoA/propionyl-CoA/long-chain acyl-CoA carboxylase, biotin carboxylase, biotin carboxyl carrier protein: GII33_07575; acetyl-CoA/propionyl-CoA carboxylase carboxyl transferase subunit: GII33_14050; propionyl-CoA/long-chain acyl-CoA carboxylase carboxyl transferase subunit: GII33_07605; acyl-CoA carboxylase epsilon subunit: GII33_07600.
2. (S)-Methylmalonyl-CoA <=> (R)-Methylmalonyl-CoA. (R)-Methylmalonyl-CoA <=> (S)-Methylmalonyl-CoA (R02765, EC 5.1.99.1). Catalysed by methylmalonyl-CoA/ethylmalonyl-CoA epimerase: mce (GII33_08145).
3. (R)-Methylmalonyl-CoA <=> Succinyl-CoA (R00833, EC 5.4.99.2). Catalysed by methylmalonyl-CoA mutase: scpA (GII33_11380), GII33_11385.

Further reactions:
* Propanoyl-CoA <=> Propenoyl-CoA. Propanoyl-CoA + Oxygen <=> Propenoyl-CoA + Hydrogen peroxide (R12356, EC 1.3.3.6). Catalysed by acyl-CoA oxidase: GII33_18725.
* Propenoyl-CoA <=> 3-Hydroxypropionyl-CoA. 3-Hydroxypropionyl-CoA <=> Propenoyl-CoA + H2O (R03045, EC 4.2.1.17). Catalysed by enoyl-CoA hydratase: GII33_15315, GII33_19805, GII33_21805; 3-hydroxyacyl-CoA dehydrogenase / enoyl-CoA hydratase / 3-hydroxybutyryl-CoA epimerase: GII33_01445.
* 3-Oxopropanoate => Acetyl-CoA. 3-Oxopropanoate + CoA + NAD+ <=> Acetyl-CoA + CO2 + NADH + H+ (R00705, EC 1.2.1.18, 1.2.1.27). Catalysed by malonate-semialdehyde dehydrogenase (acetylating) / methylmalonate-semialdehyde dehydrogenase: mmsA (GII33_18040).
* 3-Oxopropanoate => Acetyl-CoA. 3-Oxopropanoate + CoA + NADP+ <=> Acetyl-CoA + CO2 + NADPH + H+ (R00706, EC 1.2.1.18). Catalysed by malonate-semialdehyde dehydrogenase (acetylating) / methylmalonate-semialdehyde dehydrogenase: mmsA.
* Oxaloacetate + Propanoyl-CoA <=> 2-Methylcitrate. 2-Methylcitrate + CoA <=> Propanoyl-CoA + Oxaloacetate + H2O (R00931, EC 2.3.3.5). Catalysed by 2-methylcitrate synthase: GII33_07505.
* 2-Methylcitrate => (Z)-But-2-ene-1,2,3-tricarboxylate. 2-Methylcitrate <=> (Z)-But-2-ene-1,2,3-tricarboxylate + H2O (R04424, EC 4.2.1.79). Catalysed by 2-methylcitrate dehydratase: GII33_07495.
* (Z)-But-2-ene-1,2,3-tricarboxylate <=> (2S,3R)-3-Hydroxybutane-1,2,3-tricarboxylate. (2S,3R)-3-Hydroxybutane-1,2,3-tricarboxylate <=> (Z)-But-2-ene-1,2,3-tricarboxylate + H2O (R04425, EC 4.2.1.99). Catalysed by aconitate hydratase A / 2-methylisocitrate dehydratase: acnA (GII33_11460).
* (2S,3R)-3-Hydroxybutane-1,2,3-tricarboxylate <=> Succinate. (2S,3R)-3-Hydroxybutane-1,2,3-tricarboxylate <=> Pyruvate + Succinate (R00409, EC 4.1.3.30). Catalysed by isocitrate/methylisocitrate lyase: aceA (GII33_01750); methylisocitrate lyase: prpB (GII33_07500).
* Propanoyl-CoA <=> Propionyladenylate. Propionyladenylate + CoA <=> AMP + Propanoyl-CoA (R00926, EC 6.2.1.1, 6.2.1.17). Catalysed by acetyl-CoA synthetase: GII33_06180, GII33_08545, GII33_19385, acs (GII33_20550); propionyl-CoA synthetase: GII33_16435.
* Propionyladenylate <=> Propanoate. ATP + Propanoate <=> Diphosphate + Propionyladenylate (R01354, EC 6.2.1.1, 6.2.1.17). Catalysed by acetyl-CoA synthetase: GII33_06180, GII33_08545, GII33_19385, acs; propionyl-CoA synthetase: GII33_16435.
* Propanoyl phosphate <=> Propanoyl-CoA. Propanoyl-CoA + Orthophosphate <=> Propanoyl phosphate + CoA (R00921, EC 2.3.1.8). Catalysed by phosphate acetyltransferase: GII33_02235.
* Enzyme N6-(S-propyldihydrolipoyl)lysine => Enzyme N6-(dihydrolipoyl)lysine + Propanoyl-CoA. Propanoyl-CoA + Enzyme N6-(dihydrolipoyl)lysine <=> CoA + Enzyme N6-(S-propyldihydrolipoyl)lysine (R10998, EC 2.3.1.168). Catalysed by 2-oxoisovalerate dehydrogenase E2 component (dihydrolipoyl transacylase): GII33_03070.
* Enzyme N6-(dihydrolipoyl)lysine => Enzyme N6-(lipoyl)lysine. Enzyme N6-(dihydrolipoyl)lysine + NAD+ <=> Enzyme N6-(lipoyl)lysine + NADH + H+ (R07618, EC 1.8.1.4). Catalysed by dihydrolipoyl dehydrogenase: lpdA (GII33_01665).
* Propanoate <=> Propanoyl phosphate. ATP + Propanoate <=> ADP + Propanoyl phosphate (R01353, EC 2.7.2.1). Catalysed by acetate kinase: GII33_02240.
* beta-Alanine <=> 3-Oxopropanoate. beta-Alanine + 2-Oxoglutarate <=> 3-Oxopropanoate + L-Glutamate (R00908, EC 2.6.1.19). Catalysed by 4-aminobutyrate aminotransferase / (S)-3-amino-2-methylpropionate transaminase / 5-aminovalerate transaminase: gabT (GII33_07795).
* Acetyl-CoA => Malonyl-CoA. ATP + Acetyl-CoA + HCO3- <=> ADP + Orthophosphate + Malonyl-CoA (R00742, EC 6.4.1.2). Catalysed by acetyl-CoA carboxylase biotin carboxyl carrier protein: GII33_16670; acetyl-CoA/propionyl-CoA/long-chain acyl-CoA carboxylase, biotin carboxylase, biotin carboxyl carrier protein: GII33_07575; acetyl-CoA/propionyl-CoA carboxylase carboxyl transferase subunit: GII33_14050.
* (S)-Methylmalonate semialdehyde => Propanoyl-CoA. (S)-Methylmalonate semialdehyde + CoA + NAD+ <=> Propanoyl-CoA + CO2 + NADH + H+ (R00935, EC 1.2.1.27). Catalysed by malonate-semialdehyde dehydrogenase (acetylating) / methylmalonate-semialdehyde dehydrogenase: mmsA.
* Succinate <=> Succinyl-CoA. ATP + Succinate + CoA <=> ADP + Orthophosphate + Succinyl-CoA (R00405, EC 6.2.1.5). Catalysed by succinyl-CoA synthetase alpha subunit: sucD (GII33_05525); succinyl-CoA synthetase beta subunit: sucC (GII33_05520).
* 2-Hydroxybutanoic acid <=> 2-Oxobutanoate. 2-Hydroxybutanoic acid + NAD+ <=> 2-Oxobutanoate + NADH + H+ (R01000, EC 1.1.1.27). Catalysed by L-lactate dehydrogenase: GII33_18435.

This pathway is Propanoate metabolism - Gordonia pseudamarae.
KEGG pathway gpd00640
Class: Metabolism > Carbohydrate metabolism

Modules complete in this genome:
* Propanoyl-CoA metabolism, propanoyl-CoA => succinyl-CoA (M00741)
* Methylcitrate cycle (M00982)
